Organism: Seriola dumerili. Proteins placed by automatic annotation (unreviewed entries).

Member: L-serine-phosphatidylethanolamine phosphatidyltransferase (EC 2.7.8.29). Genes: ENSSDUG00000006068.1 (A0A3B4TPX1), ENSSDUG00000010874.1 (A0A3B4U8A7)
  a 1,2-diacyl-sn-glycero-3-phosphoethanolamine + L-serine = a 1,2-diacyl-sn-glycero-3-phospho-L-serine + ethanolamine [RHEA:27606]
Member: L-serine-phosphatidylethanolamine phosphatidyltransferase (EC 2.7.8.29). Genes: ENSSDUG00000023422.1 (A0A3B4VNJ2)
  a 1,2-diacyl-sn-glycero-3-phosphoethanolamine + L-serine = a 1,2-diacyl-sn-glycero-3-phospho-L-serine + ethanolamine [RHEA:27606]
  1-octadecanoyl-2-(9Z-octadecenoyl)-sn-glycero-3-phosphoethanolamine + L-serine = 1-octadecanoyl-2-(9Z-octadecenoyl)-sn-glycero-3-phospho-L-serine + ethanolamine [RHEA:40795]
  1-(1Z-octadecenyl)-2-(9Z-octadecenoyl)-sn-glycero-3-phosphoethanolamine + L-serine = 1-(1Z-octadecenyl)-2-(9Z-octadecenoyl)-sn-glycero-3-phospho-L-serine + ethanolamine [RHEA:41600]
  1-hexadecanoyl-2-(9Z-octadecenoyl)-sn-glycero-3-phosphoethanolamine + L-serine = 1-hexadecanoyl-2-(9Z-octadecenoyl)-sn-glycero-3-phospho-L-serine + ethanolamine [RHEA:41484]
  1-hexadecanoyl-2-(4Z,7Z,10Z,13Z,16Z,19Z-docosahexaenoyl)-sn-glycero-3-phosphoethanolamine + L-serine = 1-hexadecanoyl-2-(4Z,7Z,10Z,13Z,16Z,19Z-docosahexaenoyl)-sn-glycero-3-phosphoserine + ethanolamine [RHEA:41488]
  1-(1Z-octadecenyl)-2-(5Z,8Z,11Z,14Z- eicosatetraenoyl)-sn-glycero-3-phosphoethanolamine + L-serine = 1-(1Z-octadecenyl)-2-(5Z,8Z,11Z,14Z-eicosatetraenoyl)-sn-glycero-3-phospho-L-serine + ethanolamine [RHEA:41604]
  1-(1Z-octadecenyl)-2-(4Z,7Z,10Z,13Z,16Z,19Z-docosahexaenoyl)-sn-glycero-3-phosphoethanolamine + L-serine = 1-(1Z-octadecenyl)-2-(4Z,7Z,10Z,13Z,16Z,19Z-docosahexaenoyl)-sn-glycero-3-phospho-L-serine + ethanolamine [RHEA:41496]
  1-octadecanoyl-2-(4Z,7Z,10Z,13Z,16Z,19Z-docosahexaenoyl)-sn-glycero-3-phosphoethanolamine + L-serine = 1-octadecanoyl-2-(4Z,7Z,10Z,13Z,16Z,19Z-docosahexaenoyl)-sn-glycero-3-phosphoserine + ethanolamine [RHEA:41492]
  1-octadecanoyl-2-(5Z,8Z,11Z,14Z)-eicosatetraenoyl-sn-glycero-3-phosphoethanolamine + L-serine = 1-octadecanoyl-2-(5Z,8Z,11Z,14Z)-eicosatetraenoyl-sn-glycero-3-phosphoserine + ethanolamine [RHEA:41500]
Member: L-serine-phosphatidylethanolamine phosphatidyltransferase (EC 2.7.8.29). Genes: ENSSDUG00000023422.1 (A0A3B4VPS2)
  a 1,2-diacyl-sn-glycero-3-phosphoethanolamine + L-serine = a 1,2-diacyl-sn-glycero-3-phospho-L-serine + ethanolamine [RHEA:27606]
  1-hexadecanoyl-2-(4Z,7Z,10Z,13Z,16Z,19Z-docosahexaenoyl)-sn-glycero-3-phosphoethanolamine + L-serine = 1-hexadecanoyl-2-(4Z,7Z,10Z,13Z,16Z,19Z-docosahexaenoyl)-sn-glycero-3-phosphoserine + ethanolamine [RHEA:41488]
  1-(1Z-octadecenyl)-2-(5Z,8Z,11Z,14Z- eicosatetraenoyl)-sn-glycero-3-phosphoethanolamine + L-serine = 1-(1Z-octadecenyl)-2-(5Z,8Z,11Z,14Z-eicosatetraenoyl)-sn-glycero-3-phospho-L-serine + ethanolamine [RHEA:41604]
  1-octadecanoyl-2-(5Z,8Z,11Z,14Z)-eicosatetraenoyl-sn-glycero-3-phosphoethanolamine + L-serine = 1-octadecanoyl-2-(5Z,8Z,11Z,14Z)-eicosatetraenoyl-sn-glycero-3-phosphoserine + ethanolamine [RHEA:41500]
  1-(1Z-octadecenyl)-2-(9Z-octadecenoyl)-sn-glycero-3-phosphoethanolamine + L-serine = 1-(1Z-octadecenyl)-2-(9Z-octadecenoyl)-sn-glycero-3-phospho-L-serine + ethanolamine [RHEA:41600]
  1-octadecanoyl-2-(4Z,7Z,10Z,13Z,16Z,19Z-docosahexaenoyl)-sn-glycero-3-phosphoethanolamine + L-serine = 1-octadecanoyl-2-(4Z,7Z,10Z,13Z,16Z,19Z-docosahexaenoyl)-sn-glycero-3-phosphoserine + ethanolamine [RHEA:41492]
  1-hexadecanoyl-2-(9Z-octadecenoyl)-sn-glycero-3-phosphoethanolamine + L-serine = 1-hexadecanoyl-2-(9Z-octadecenoyl)-sn-glycero-3-phospho-L-serine + ethanolamine [RHEA:41484]
  1-octadecanoyl-2-(9Z-octadecenoyl)-sn-glycero-3-phosphoethanolamine + L-serine = 1-octadecanoyl-2-(9Z-octadecenoyl)-sn-glycero-3-phospho-L-serine + ethanolamine [RHEA:40795]
  1-(1Z-octadecenyl)-2-(4Z,7Z,10Z,13Z,16Z,19Z-docosahexaenoyl)-sn-glycero-3-phosphoethanolamine + L-serine = 1-(1Z-octadecenyl)-2-(4Z,7Z,10Z,13Z,16Z,19Z-docosahexaenoyl)-sn-glycero-3-phospho-L-serine + ethanolamine [RHEA:41496]

Pathway: phosphatidylserine biosynthesis (phospholipid metabolism) in Seriola dumerili.
